Nitrogen metabolism in Clostridium saccharolyticum An168
Subsystem of EMBL GEMs Clostridium saccharolyticum An168, a genome-scale metabolic model of Clostridium saccharolyticum An168. It holds 3 reactions and 1 gene.
The model file names no subsystems; reactions are grouped by the subsystem or pathway that their identifiers have in BiGG, VMH, KEGG or MetaCyc, so a group may be only a fragment of its pathway.

1. Allantoinase (ALLTN), EC 3.5.2.5
   Allantoin + H2O => Allantoate + H+  (cytosol)
   Genes: WP_021966344.1

2. Nitrite Reductase (Menaquinole-8, periplasm) (NTRIR4pp)
   3 Menaquinol 8 [cytosol] + 2 H+ [periplasm] + Nitrite [periplasm] => 3 Menaquinone 8 [cytosol] + 2 H2O [periplasm] + Ammonium [periplasm]

3. Ureidoglycolate hydrolase (UGLYCH), EC 3.5.3.19
   2 H+ + H2O + (-)-Ureidoglycolate => CO2 + Glyoxylate + 2 Ammonium  (cytosol)